Pathway: cAMP signaling pathway - Microcebus murinus (gray mouse lemur)
KEGG pathway mmur04024
Organism: Microcebus murinus (gray mouse lemur) (Eukaryotes > Animals > Mammals > Primates)
Genes are placed on KEGG's reference pathway by orthology. The organism may not use every step.
Class: Environmental Information Processing > Signal transduction

cAMP is one of the most common and universal second messengers, and its formation is promoted by adenylyl cyclase (AC) activation after ligation of G protein-coupled receptors (GPCRs) by ligands including hormones, neurotransmitters, and other signaling molecules. cAMP regulates pivotal physiologic processes including metabolism, secretion, calcium homeostasis, muscle contraction, cell fate, and gene transcription. cAMP acts directly on three main targets: protein kinase A (PKA), the exchange protein activated by cAMP (Epac), and cyclic nucleotide-gated ion channels (CNGCs). PKA modulates, via phosphorylation, a number of cellular substrates, including transcription factors, ion channels, transporters, exchangers, intracellular Ca2+ -handling proteins, and the contractile machinery. Epac proteins function as guanine nucleotide exchange factors (GEFs) for both Rap1 and Rap2. Various effector proteins, including adaptor proteins implicated in modulation of the actin cytoskeleton, regulators of G proteins of the Rho family, and phospholipases, relay signaling downstream from Rap.

Interactions and regulation (reference wiring, genes placed by orthology)
- Key: -> activation, -| inhibition, => induced expression, =| repressed expression, --- binding, -+- dissociation, ..> indirect effect, -/- lost interaction, ... state change.
- Prostaglandin I2 -> ADRB1 group (ADRB1, ADRB2, DRD1, ADORA2A, HTR4, HTR6, PTGER2, ADCYAP1R1, VIPR2, CRHR1, CRHR2, LHCGR, TSHR, MC2R, GLP1R, GPR119, FSHR, GIPR, NPR1)
- ADRB1 group -> GNAS/105874520 [GNAS]
- GNAS/105874520 [GNAS] -> ADCY1 group (ADCY1, ADCY2, ADCY3, ADCY4, ADCY5, ADCY6, ADCY7, ADCY8, ADCY9)
- ADCY1 group -> 3',5'-Cyclic AMP
- 3',5'-Cyclic AMP -> HCN2/HCN4; CNGA1 group (CNGA1, CNGA2, CNGA3, CNGA4, CNGB1, CNGB3); RAPGEF3/RAPGEF4; PRKACB/PRKACA; POPDC1/POPDC2/POPDC3
- RAPGEF3/RAPGEF4 -> RRAS/RRAS2; MAPK8/MAPK10/MAPK9; RAP1A/RAP1B
- RRAS/RRAS2 -> PLD1/PLD2; PLCE1
- PLCE1 -> Diacylglycerol; D-myo-Inositol 1,4,5-trisphosphate
- PLD1/PLD2 -> Phosphatidate
- RAP1A/RAP1B -> PLCE1; TIAM1; VAV3/VAV1/VAV2; ARAP3; AFDN; PIK3CA group (PIK3CA, PIK3CB, PIK3CD, PIK3R2, PIK3R3, PIK3R1); BRAF; RAF1
- VAV3/VAV1/VAV2 -> RAC1/RAC2/RAC3
- RAC1/RAC2/RAC3 -> PAK1
- TIAM1 -> RAC1/RAC2/RAC3
- ARAP3 -| RHOA/105881031 [RHOA]
- BRAF -> MAP2K1/MAP2K2 (phosphorylation)
- MAP2K1/MAP2K2 -> MAPK6/MAPK3/MAPK1 (phosphorylation)
- MAPK6/MAPK3/MAPK1 -> CREB1 group (CREB1, CREB3L2, CREB3L3, CREB3, CREB3L1, CREB3L4, CREB5) (phosphorylation)
- CREB1 group => BDNF; FOS; JUN
- RAF1 -> MAP2K1/MAP2K2 (phosphorylation)
- PIK3CA group -> AKT1/AKT3/AKT2 (indirect effect)
- PRKACB/PRKACA -> SOX9; ORAI1
- PRKACB/PRKACA -| BAD; RHOA/105881031 [RHOA]; NFATC1; GLI3; RAF1 (phosphorylation)
- PRKACB/PRKACA -> PPP1R1B; the complex of EP300/CREBBP + CREB1 group; the complex of NFKB1/RELA + NFKBIA; PPARA; PLN; RYR2; GRIN1 group (GRIN1, GRIN2A, GRIN2B, GRIN2C, GRIN2D, GRIN3A, GRIN3B); GRIA1 group (GRIA1, GRIA2, GRIA3, GRIA4); CFTR; FXYD1; SLC9A1; ATP2B1 group (ATP2B1, ATP2B3, ATP2B4, ATP2B2); CACNA1C group (CACNA1C, CACNA1D, CACNA1F, CACNA1S); PDE3A group (PDE3A, PDE3B, PDE4C, PDE4B, PDE4D, PDE4A, PDE10A); LIPE; TNNI3 (phosphorylation)
- PPP1R1B -| PPP1CA group (PPP1CA, PPP1CC, PPP1CB, 105856600 [PPP1C], 105868044 [PPP1C])
- PPP1CA group -| CREB1 group
- GLI3 => GLI1; PTCH1; HHIP
- NFATC1 => F2R
- PPARA => ACOX3/105858882 [ACOX1_3]
- SOX9 => AMH
- RHOA/105881031 [RHOA] -> ROCK1/ROCK2
- ROCK1/ROCK2 -| PPP1R12A (phosphorylation)
- PPP1R12A -| MYL9 (dephosphorylation)
- FXYD1 --- ATP1A4 group (ATP1A4, ATP1A3, ATP1A1, ATP1B4, ATP1B3, ATP1B2, ATP1B1, FXYD2, 105862687 [ATP1A], 105862220 [ATP1B])
- POPDC1/POPDC2/POPDC3 --- KCNK2
- Oleoylethanolamide -> ADRB1 group
- L-Adrenaline -> ADRB1 group; ADRB2 group (ADRB2, HTR1F, HTR1D, HTR1E, HTR1A, HTR1B, CHRM1, CHRM2, DRD2, GABBR1, GABBR2, ADORA1, EDNRA, NPY1R, SSTR1, SSTR2, SSTR5, HCAR1, FFAR2, SUCNR1, PTGER3, OXTR, GHSR, 105880835 [HCAR2_3])
- ADRB2 group -> GNAI3/GNAI2/GNAI1
- GNAI3/GNAI2/GNAI1 -| ADCY1 group
- VIP -> ADRB1 group
- GCG -> ADRB1 group
- GPHA2/GPHB5 -> ADRB1 group
- L-Noradrenaline -> ADRB1 group; ADRB2 group
- CGA/TSHB -> ADRB1 group
- GIP -> ADRB1 group
- NPPA -> ADRB1 group
- CRH -> ADRB1 group
- CGA/FSHB -> ADRB1 group
- ADCYAP1 -> ADRB1 group
- POMC -> ADRB1 group
- CGA/LHB -> ADRB1 group
- Serotonin -> ADRB1 group; ADRB2 group
- HCO3- -> ADCY10/105869145 [ADCY10]
- ADCY10/105869145 [ADCY10] -> 3',5'-Cyclic AMP
- Calcium cation -> ADCY10/105869145 [ADCY10]
- Dopamine -> ADRB1 group; ADRB2 group
- 3-Hydroxyoctanoate -> ADRB2 group
- 4-Aminobutanoate -> ADRB2 group
- EDN1/EDN2/EDN3 -> ADRB2 group
- (S)-Lactate -> ADRB2 group
- SST -> ADRB2 group
- Adenosine -> ADRB1 group; ADRB2 group
- Acetylcholine -> ADRB2 group
- (R)-3-Hydroxybutanoate -> ADRB2 group
- Succinate -> ADRB2 group
- Prostaglandin E2 -> ADRB1 group; ADRB2 group
- NPY -> ADRB2 group
- GHRL -> ADRB2 group
- OXT -> ADRB2 group
- Calcium cation -> CALM2 group (CALM2, CALM3, CALML4, CALM1, CALML6, 105858210 [CALM], 105870055 [CALM])
- CALM2 group -> ADCY1 group
- CAMK2B group (CAMK2B, CAMK2G, CAMK2D, CAMK2A, CAMK4) -| ADCY1 group
- CAMK2B group -| PDE3A group (phosphorylation)
- NFKB1/RELA => AMH

Genes
- NPY1R (105854956): neuropeptide Y receptor type 1 [K04204]
- PDE4C (105854983): LOW QUALITY PROTEIN: cAMP-specific 3',5'-cyclic phosphodiesterase 4C [K13293; EC 3.1.4.53]
- PIK3R2 (105855026): phosphatidylinositol 3-kinase regulatory subunit beta [K02649]
- EDN2 (105855093): endothelin-2 [K16367]
- ADCYAP1R1 (105855101): pituitary adenylate cyclase-activating polypeptide type I receptor isoform X1 [K04587]
- CRHR2 (105855107): corticotropin-releasing factor receptor 2 [K04579]
- CREB5 (105855129): cyclic AMP-responsive element-binding protein 5 [K09047]
- CNGA2 (105855140): cyclic nucleotide-gated olfactory channel [K04949]
- GHSR (105855414): growth hormone secretagogue receptor type 1 [K04284]
- PLD1 (105855425): phospholipase D1 isoform X1 [K01115; EC 3.1.4.4]
- NFKBIA (105855502): NF-kappa-B inhibitor alpha [K04734]
- PIK3CA (105855821): phosphatidylinositol 4,5-bisphosphate 3-kinase catalytic subunit alpha isoform isoform X1 [K00922; EC 2.7.1.153]
- CRH (105855914): corticoliberin [K05256]
- CACNA1F (105856433): voltage-dependent L-type calcium channel subunit alpha-1F isoform X1 [K04853]
- RYR2 (105856500): ryanodine receptor 2 isoform X1 [K04962]
- F2R (105856532): proteinase-activated receptor 1 [K03914]
- 105856600: serine\/threonine-protein phosphatase PP1-gamma catalytic subunit [K06269; EC 3.1.3.16]
- ATP1B4 (105856969): protein ATP1B4 isoform X1 [K01540]
- PLN (105857027): cardiac phospholamban [K05852]
- GLI3 (105858096): transcriptional activator GLI3 isoform X1 [K06230]
- 105858210: calmodulin-alpha-like [K02183]
- CAMK2B (105858406): calcium/calmodulin-dependent protein kinase type II subunit beta isoform X1 [K04515; EC 2.7.11.17]
- HTR4 (105858448): 5-hydroxytryptamine receptor 4 isoform X1 [K04160]
- ADRB2 (105858458): beta-2 adrenergic receptor [K04142]
- EP300 (105858560): histone acetyltransferase p300 [K04498; EC 2.3.1.48]
- FOS (105858849): proto-oncogene c-Fos [K04379]
- 105858882: acyl-CoA oxidase [K00232; EC 1.3.3.6]
- CREB3L2 (105859108): cyclic AMP-responsive element-binding protein 3-like protein 2 [K09048]
- HTR1F (105859314): 5-hydroxytryptamine receptor 1F [K04153]
- SSTR5 (105859636): somatostatin receptor type 5 [K04221]
- ADCY9 (105859653): adenylate cyclase type 9 isoform X2 [K08049; EC 4.6.1.1]
- CREBBP (105859673): CREB-binding protein isoform X1 [K04498; EC 2.3.1.48]
- CNGB1 (105859788): cyclic nucleotide-gated cation channel beta-1 [K04952]
- ADCY2 (105859934): adenylate cyclase type 2 [K08042; EC 4.6.1.1]
- CACNA1S (105859992): LOW QUALITY PROTEIN: voltage-dependent L-type calcium channel subunit alpha-1S [K04857]
- MAPK8 (105860097): mitogen-activated protein kinase 8 isoform X1 [K04440; EC 2.7.11.24]
- BDNF (105860148): brain-derived neurotrophic factor isoform X1 [K04355]
- CHRM2 (105860184): muscarinic acetylcholine receptor M2 [K04130]
- ACOX3 (105860240): peroxisomal acyl-coenzyme A oxidase 3 [K00232; EC 1.3.3.6]
- PAK1 (105860338): serine/threonine-protein kinase PAK 1 [K04409; EC 2.7.11.1]
- GRIA3 (105860711): glutamate receptor 3 isoform X1 [K05199]
- AMH (105860742): muellerian-inhibiting factor [K04665]
- GRIN3B (105860786): glutamate receptor ionotropic, NMDA 3B [K05214]
- HCN2 (105860836): LOW QUALITY PROTEIN: potassium/sodium hyperpolarization-activated cyclic nucleotide-gated channel 2 [K04955]
- ROCK1 (105860971): rho-associated protein kinase 1 isoform X1 [K04514; EC 2.7.11.39]
- MC2R (105861032): adrenocorticotropic hormone receptor [K04200]
- ADCYAP1 (105861035): pituitary adenylate cyclase-activating polypeptide isoform X1 [K05262]
- AKT1 (105861093): RAC-alpha serine/threonine-protein kinase isoform X1 [K04456; EC 2.7.11.1]
- GLP1R (105861452): glucagon-like peptide 1 receptor [K04581]
- CACNA1C (105861596): voltage-dependent L-type calcium channel subunit alpha-1C isoform X1 [K04850]
- SOX9 (105861711): transcription factor SOX-9 [K18435]
- PRKACB (105861780): cAMP-dependent protein kinase catalytic subunit beta isoform X2 [K04345; EC 2.7.11.11]
- VIP (105862111): VIP peptides isoform X1 [K05264]
- PTCH1 (105862135): protein patched homolog 1 [K06225]
- HCN4 (105862170): potassium/sodium hyperpolarization-activated cyclic nucleotide-gated channel 4 [K04957]
- 105862220: sodium/potassium-transporting ATPase subunit beta [K01540]
- GRIA4 (105862465): glutamate receptor 4 isoform X1 [K05200]
- ARAP3 (105862632): arf-GAP with Rho-GAP domain, ANK repeat and PH domain-containing protein 3 isoform X1 [K12490]
- PIK3CB (105862660): phosphatidylinositol 4,5-bisphosphate 3-kinase catalytic subunit beta isoform isoform X1 [K00922; EC 2.7.1.153]
- ATP1A4 (105862683): sodium/potassium-transporting ATPase subunit alpha-4 isoform X1 [K01539; EC 7.2.2.13]
- 105862687: sodium/potassium-transporting ATPase subunit alpha [K01539; EC 7.2.2.13]
- ADORA2A (105862784): adenosine receptor A2a [K04266]
- PPP1R12A (105863369): protein phosphatase 1 regulatory subunit 12A isoform X1 [K06270]
- GPR119 (105863388): glucose-dependent insulinotropic receptor [K08424]
- SLC9A1 (105863538): sodium/hydrogen exchanger 1 isoform X1 [K05742]
- HTR1D (105863582): 5-hydroxytryptamine receptor 1D [K04153]
- HTR1E (105863630): 5-hydroxytryptamine receptor 1E [K04153]
- CGA (105863640): glycoprotein hormones alpha chain [K08522]
- CRHR1 (105863672): corticotropin-releasing factor receptor 1 isoform X1 [K04578]
- AKT3 (105863738): RAC-gamma serine/threonine-protein kinase isoform X1 [K04456; EC 2.7.11.1]
- VAV3 (105863975): guanine nucleotide exchange factor VAV3 isoform X2 [K05730]
- GNAI3 (105864008): guanine nucleotide-binding protein G(k) subunit alpha [K04630]
- MAPK10 (105864291): mitogen-activated protein kinase 8/9/10 (c-Jun N-terminal kinase) [K04440; EC 2.7.11.24]
- CREB1 (105864304): cyclic AMP-responsive element-binding protein 1 isoform X1 [K05870]
- GRIA1 (105864722): glutamate receptor 1 isoform X1 [K05197]
- POPDC3 (105864953): popeye domain-containing protein 3 isoform X1 [K26207]
- POPDC1 (105864988): blood vessel epicardial substance [K21108]
- RAPGEF3 (105864995): rap guanine nucleotide exchange factor 3 isoform X1 [K08014]
- DRD2 (105865025): D(2) dopamine receptor isoform X1 [K04145]
- EDN1 (105865255): endothelin-1 [K16366]
- ATP2B1 (105865371): plasma membrane calcium-transporting ATPase 1 isoform X1 [K05850; EC 7.2.2.10]
- LHB (105865603): lutropin subunit beta [K08521]
- GRIN2D (105865636): glutamate receptor ionotropic, NMDA 2D isoform X1 [K05212]
- RRAS (105865643): ras-related protein R-Ras isoform X1 [K07829]
- CAMK4 (105865738): calcium/calmodulin-dependent protein kinase type IV isoform X1 [K05869; EC 2.7.11.17]
- MAPK9 (105865754): mitogen-activated protein kinase 9 isoform X1 [K04440; EC 2.7.11.24]
- MYL9 (105865848): myosin regulatory light polypeptide 9 [K12755]
- OXT (105865916): oxytocin-neurophysin 1 [K05243]
- FSHR (105866139): follicle-stimulating hormone receptor isoform X1 [K04247]
- LHCGR (105866168): lutropin-choriogonadotropic hormone receptor isoform X1 [K04248]
- ADCY4 (105866617): adenylate cyclase type 4 isoform X1 [K08044; EC 4.6.1.1]
- SSTR2 (105866672): somatostatin receptor type 2 [K04218]
- CALM2 (105867016): calmodulin [K02183]
- PPARA (105867270): peroxisome proliferator-activated receptor alpha isoform X1 [K07294]
- ATP2B3 (105867325): plasma membrane calcium-transporting ATPase 3 isoform X1 [K05850; EC 7.2.2.10]
- PPP1CA (105867474): serine/threonine-protein phosphatase PP1-alpha catalytic subunit [K06269; EC 3.1.3.16]
- ADCY6 (105867497): adenylate cyclase type 6 isoform X1 [K08046; EC 4.6.1.1]
- PTGER2 (105867692): prostaglandin E2 receptor EP2 subtype isoform X1 [K04259]
- FSHB (105867785): follitropin subunit beta [K05250]
- TSHR (105867868): thyrotropin receptor isoform X1 [K04249]
- PRKACA (105867963): cAMP-dependent protein kinase catalytic subunit alpha isoform X1 [K04345; EC 2.7.11.11]
- ATP1A3 (105867991): sodium/potassium-transporting ATPase subunit alpha-3 [K01539; EC 7.2.2.13]
- LIPE (105868011): hormone-sensitive lipase isoform X1 [K07188; EC 3.1.1.79]
- 105868044: serine\/threonine-protein phosphatase PP1-gamma catalytic subunit B-like [K06269; EC 3.1.3.16]
- MAP2K1 (105868083): dual specificity mitogen-activated protein kinase kinase 1 [K04368; EC 2.7.12.2]
- ADORA1 (105868113): adenosine receptor A1 [K04265]
- ATP2B4 (105868229): plasma membrane calcium-transporting ATPase 4 isoform X1 [K05850; EC 7.2.2.10]
- RAC1 (105868254): ras-related C3 botulinum toxin substrate 1 isoform X1 [K04392]
- ATP2A1 (105868281): sarcoplasmic/endoplasmic reticulum calcium ATPase 1 isoform X1 [K05853; EC 7.2.2.10]
- CAMK2G (105868864): calcium/calmodulin-dependent protein kinase type II subunit gamma isoform X1 [K04515; EC 2.7.11.17]
- GABBR1 (105868940): gamma-aminobutyric acid type B receptor subunit 1 isoform X1 [K04615]
- GCG (105868958): glucagon isoform X1 [K05259]
- OXTR (105868976): oxytocin receptor [K04229]
- GHRL (105869065): appetite-regulating hormone isoform X1 [K05254]
- 105869145: adenylate cyclase 10 [K11265; EC 4.6.1.1]
- CFTR (105869370): cystic fibrosis transmembrane conductance regulator isoform X1 [K05031; EC 5.6.1.6]
- GIPR (105869541): gastric inhibitory polypeptide receptor isoform X1 [K04580]
- CALM3 (105869569): calmodulin [K02183]
- VAV1 (105869683): proto-oncogene vav isoform X1 [K05730]
- ATP1A1 (105869763): sodium/potassium-transporting ATPase subunit alpha-1 [K01539; EC 7.2.2.13]
- ATP1B3 (105870050): sodium/potassium-transporting ATPase subunit beta-3 [K01540]
- 105870055: calmodulin-like [K02183]
- ADCY1 (105870668): LOW QUALITY PROTEIN: adenylate cyclase type 1 [K08041; EC 4.6.1.1]
- MAPK6 (105870697): mitogen-activated protein kinase 1/3 [K04371; EC 2.7.11.24]
- MAPK3 (105871124): mitogen-activated protein kinase 3 [K04371; EC 2.7.11.24]
- PPP1R1B (105872106): protein phosphatase 1 regulatory subunit 1B [K15494]
- PLCE1 (105872349): 1-phosphatidylinositol 4,5-bisphosphate phosphodiesterase epsilon-1 isoform X1 [K05860; EC 3.1.4.11]
- SSTR1 (105872776): somatostatin receptor type 1 isoform X1 [K04217]
- PDE4B (105872832): cAMP-specific 3',5'-cyclic phosphodiesterase 4B isoform X1 [K13293; EC 3.1.4.53]
- BRAF (105873244): serine/threonine-protein kinase B-raf isoform X1 [K04365; EC 2.7.11.1]
- CALML4 (105873434): calmodulin-like protein 4 [K02183]
- GRIN3A (105873750): glutamate receptor ionotropic, NMDA 3A [K05213]
- GABBR2 (105873786): gamma-aminobutyric acid type B receptor subunit 2 [K04615]
- CREB3L3 (105873936): cyclic AMP-responsive element-binding protein 3-like protein 3 isoform X1 [K09048]
- MAP2K2 (105873938): dual specificity mitogen-activated protein kinase kinase 2 [K04369; EC 2.7.12.2]
- ABCC4 (105874161): multidrug resistance-associated protein 4 isoform X1 [K05673]
- CREB3 (105874305): cyclic AMP-responsive element-binding protein 3 [K09048]
- EDN3 (105874510): endothelin-3 isoform X1 [K05227]
- GNAS (105874518): guanine nucleotide-binding protein G(s) subunit alpha [K04632]
- 105874520: guanine nucleotide-binding protein G(s) subunit alpha [K04632]
- CNGA1 (105874755): cGMP-gated cation channel alpha-1 [K04948]
- MAPK10 (105874790): mitogen-activated protein kinase 10 isoform X1 [K04440; EC 2.7.11.24]
- NFKB1 (105874819): nuclear factor NF-kappa-B p105 subunit isoform X1 [K02580]
- RHOA (105874961): transforming protein RhoA [K04513]
- GNAI2 (105874990): guanine nucleotide-binding protein G(i) subunit alpha-2 [K04630]
- CACNA1D (105875072): voltage-dependent L-type calcium channel subunit alpha-1D isoform X1 [K04851]
- ADRB1 (105875389): beta-1 adrenergic receptor [K04141]
- NPY (105875898): pro-neuropeptide Y [K05232]
- FXYD2 (105876068): sodium/potassium-transporting ATPase subunit gamma isoform X1 [K01538]
- CALM1 (105876291): calmodulin [K02183]
- CNGB3 (105876557): cyclic nucleotide-gated cation channel beta-3 [K04953]
- GRIN2B (105876685): glutamate receptor ionotropic, NMDA 2B [K05210]
- AKT2 (105876768): RAC-beta serine/threonine-protein kinase isoform X1 [K04456; EC 2.7.11.1]
- FFAR2 (105876930): free fatty acid receptor 2 [K04328]
- FXYD1 (105876941): phospholemman [K13360]
- TNNI3 (105877194): troponin I, cardiac muscle [K12044]
- PDE4D (105877318): LOW QUALITY PROTEIN: cAMP-specific 3',5'-cyclic phosphodiesterase 4D [K13293; EC 3.1.4.53]
- PIK3R3 (105877483): phosphatidylinositol 3-kinase regulatory subunit gamma isoform X1 [K02649]
- ATP1B2 (105877507): sodium/potassium-transporting ATPase subunit beta-2 [K01540]
- CALML6 (105877681): LOW QUALITY PROTEIN: calmodulin-like protein 6 [K02183]
- MAPK1 (105877796): mitogen-activated protein kinase 1 [K04371; EC 2.7.11.24]
- PDE10A (105877849): cAMP and cAMP-inhibited cGMP 3',5'-cyclic phosphodiesterase 10A isoform X1 [K18438; EC 3.1.4.17, 3.1.4.35]
- AFDN (105877867): afadin isoform X1 [K05702]
- GLI1 (105877977): zinc finger protein GLI1 [K16797]
- RAC3 (105878067): ras-related C3 botulinum toxin substrate 3 isoform X1 [K07861]
- GPHB5 (105878326): glycoprotein hormone beta-5 [K25484]
- BAD (105878474): bcl2-associated agonist of cell death [K02158]
- GPHA2 (105878496): glycoprotein hormone alpha-2 [K25483]
- RELA (105878531): transcription factor p65 isoform X1 [K04735]
- CHRM1 (105878570): muscarinic acetylcholine receptor M1 [K04129]
- TSHB (105878705): thyrotropin subunit beta [K05251]
- RAP1A (105878770): ras-related protein Rap-1A isoform X1 [K04353]
- GRIN2C (105878912): glutamate receptor ionotropic, NMDA 2C [K05211]
- ATP2A3 (105879218): sarcoplasmic/endoplasmic reticulum calcium ATPase 3 isoform X2 [K05853; EC 7.2.2.10]
- PLD2 (105879268): phospholipase D2 isoform X1 [K01115; EC 3.1.4.4]
- GNAI1 (105879338): guanine nucleotide-binding protein G(i) subunit alpha-1 [K04630]
- CAMK2D (105879489): calcium/calmodulin-dependent protein kinase type II subunit delta isoform X2 [K04515; EC 2.7.11.17]
- ADCY5 (105879870): LOW QUALITY PROTEIN: adenylate cyclase type 5 [K08045; EC 4.6.1.1]
- POPDC2 (105879920): popeye domain-containing protein 2 isoform X1 [K26206]
- PDE3B (105879994): cGMP-inhibited 3',5'-cyclic phosphodiesterase B [K13296; EC 3.1.4.17]
- RRAS2 (105880000): ras-related protein R-Ras2 [K07830]
- TIAM1 (105880123): T-lymphoma invasion and metastasis-inducing protein 1 [K05731]
- ROCK2 (105880217): rho-associated protein kinase 2 isoform X1 [K17388; EC 2.7.11.39]
- DRD1 (105880477): D(1A) dopamine receptor [K04144]
- KCNK2 (105880580): potassium channel subfamily K member 2 isoform X1 [K04913]
- RAPGEF4 (105880732): rap guanine nucleotide exchange factor 4 isoform X1 [K04351]
- VAV2 (105880820): guanine nucleotide exchange factor VAV2 isoform X1 [K05730]
- 105880835: hydroxycarboxylic acid receptor 2/3 [K08402]
- HCAR1 (105880884): hydroxycarboxylic acid receptor 1 [K08401]
- ORAI1 (105880911): calcium release-activated calcium channel protein 1 [K16056]
- ATP2A2 (105880919): sarcoplasmic/endoplasmic reticulum calcium ATPase 2 [K05853; EC 7.2.2.10]
- PPP1CC (105880930): LOW QUALITY PROTEIN: serine/threonine-protein phosphatase PP1-gamma catalytic subunit [K06269; EC 3.1.3.16]
- RAP1B (105880992): ras-related protein Rap-1b [K07836]
- 105881031: transforming protein RhoA-like isoform X1 [K04513]
- PIK3R1 (105881219): phosphatidylinositol 3-kinase regulatory subunit alpha isoform X1 [K02649]
- GRIA2 (105881765): glutamate receptor 2 isoform X1 [K05198]
- EDNRA (105881838): endothelin-1 receptor [K04197]
- HHIP (105881855): hedgehog-interacting protein isoform X1 [K06231]
- ADCY10 (105881883): LOW QUALITY PROTEIN: adenylate cyclase type 10 [K11265; EC 4.6.1.1]
- ATP1B1 (105881918): sodium/potassium-transporting ATPase subunit beta-1 [K01540]
- HTR1A (105882004): 5-hydroxytryptamine receptor 1A [K04153]
- GRIN1 (105882219): glutamate receptor ionotropic, NMDA 1 [K05208]
- JUN (105882585): transcription factor AP-1 [K04448]
- GRIN2A (105882598): glutamate receptor ionotropic, NMDA 2A isoform X1 [K05209]
- ATP2B2 (105882651): plasma membrane calcium-transporting ATPase 2 isoform X1 [K05850; EC 7.2.2.10]
- RAF1 (105882676): RAF proto-oncogene serine/threonine-protein kinase isoform X1 [K04366; EC 2.7.11.1]
- NPPA (105882715): natriuretic peptides A [K12334]
- ADCY8 (105882731): adenylate cyclase type 8 isoform X1 [K08048; EC 4.6.1.1]
- PDE3A (105882816): LOW QUALITY PROTEIN: cGMP-inhibited 3',5'-cyclic phosphodiesterase A [K19021; EC 3.1.4.17]
- VIPR2 (105883245): vasoactive intestinal polypeptide receptor 2 [K04590]
- CNGA4 (105883459): cyclic nucleotide-gated cation channel alpha-4 isoform X1 [K04951]
- CNGA3 (105883667): cyclic nucleotide-gated cation channel alpha-3 [K04950]
- RAC2 (105883746): ras-related C3 botulinum toxin substrate 2 isoform X1 [K07860]
- HTR6 (105884011): 5-hydroxytryptamine receptor 6 [K04162]
- PTGER3 (105884236): prostaglandin E2 receptor EP3 subtype isoform X1 [K04260]
- POMC (105884309): pro-opiomelanocortin [K05228]
- ADCY3 (105884349): adenylate cyclase type 3 [K08043; EC 4.6.1.1]
- PPP1CB (105884438): serine/threonine-protein phosphatase PP1-beta catalytic subunit [K06269; EC 3.1.3.16]
- NFATC1 (105884723): nuclear factor of activated T-cells, cytoplasmic 1 isoform X1 [K04446]
- ADCY7 (105884745): adenylate cyclase type 7 isoform X1 [K08047; EC 4.6.1.1]
- SST (105885051): somatostatin [K05237]
- GIP (105885084): gastric inhibitory polypeptide isoform X1 [K05258]
- CREB3L1 (105885209): cyclic AMP-responsive element-binding protein 3-like protein 1 isoform X1 [K09048]
- PDE4A (105885589): cAMP-specific 3',5'-cyclic phosphodiesterase 4A isoform X1 [K13293; EC 3.1.4.53]
- CAMK2A (105885735): calcium/calmodulin-dependent protein kinase (CaM kinase) II [K04515; EC 2.7.11.17]
- HTR1B (105885869): 5-hydroxytryptamine receptor 1B [K04153]
- NPR1 (105885913): atrial natriuretic peptide receptor 1 [K12323; EC 4.6.1.2]
- CREB3L4 (105885942): cyclic AMP-responsive element-binding protein 3-like protein 4 [K09048]
- SUCNR1 (105885964): succinate receptor 1 [K10042]
- PIK3CD (105886063): phosphatidylinositol 4,5-bisphosphate 3-kinase catalytic subunit delta isoform isoform X1 [K00922; EC 2.7.1.153]

Compounds on the reference map, across all species
AMP; Succinate; Calcium cation; H+; Diacylglycerol; (S)-Lactate; Adenosine; Potassium cation; HCO3-; 4-Aminobutanoate; Phosphatidate; L-Noradrenaline; 3',5'-Cyclic AMP; Prostaglandin E2; Cl-; Serotonin; L-Adrenaline; (R)-3-Hydroxybutanoate; D-myo-Inositol 1,4,5-trisphosphate; Prostaglandin I2; Sodium cation; Acetylcholine; Dopamine; Oleoylethanolamide; 3-Hydroxyoctanoate

Related pathways
- Fatty acid degradation; Rap1 signaling pathway; Calcium signaling pathway; PI3K-Akt signaling pathway; Apoptosis; Cardiac muscle contraction; Hedgehog signaling pathway; Long-term potentiation; Olfactory transduction; Pancreatic secretion; Bile secretion
